S-adenosylmethioninamine biosynthesis in Candidatus Hydrogenisulfobacillus filiaventi

Class: Amine and polyamine biosynthesis. Proteins placed by automatic annotation (unreviewed entries).

Sub-pathway: S-adenosylmethioninamine from S-adenosyl-L-methionine
Step 1 of 1: adenosylmethionine decarboxylase (EC 4.1.1.50). Genes: speD (R50_1225, A0A6F8ZFS5)
  S-adenosyl-L-methionine + H(+) = S-adenosyl 3-(methylsulfanyl)propylamine + CO2 [RHEA:15981]
